# Aminobenzoate degradation - Gottschalkiaceae bacterium SANA
KEGG pathway gbx00627
Organism: Gottschalkiaceae bacterium SANA (Prokaryotes > Bacteria > other Bacillota > unclassified Gottschalkiaceae)
The steps and any description are KEGG's general ones. This genome's genes are matched to them by orthology.
Only part of this genome's gene assignments is listed here.
Class: Metabolism > Xenobiotics biodegradation and metabolism

[Reactions]
- Benzamide => Benzoate. Benzamide + H2O <=> Benzoate + Ammonia (R05590, EC 3.5.1.4). Catalysed by amidase: SANA_04420.
